MapMan bin: Cell wall organisation > cutin and suberin > cuticular lipid formation > alkane-forming pathway > CER1-CER3 alkane-forming complex > electron supply module
Species: Arabidopsis thaliana
Database: MapMan bin assignment (MapMan store resource 532)
Identifier: 21.9.1.7.1.3
Parent bin: Cell wall organisation > cutin and suberin > cuticular lipid formation > alkane-forming pathway > CER1-CER3 alkane-forming complex
Child terms with annotated genes: Cell wall organisation > cutin and suberin > cuticular lipid formation > alkane-forming pathway > CER1-CER3 alkane-forming complex > electron supply module > NADH:cytochrome-b5 reductase (CBR) (1); Cell wall organisation > cutin and suberin > cuticular lipid formation > alkane-forming pathway > CER1-CER3 alkane-forming complex > electron supply module > electron shuttle hemoprotein (Cyt-b5) (5)

Cell wall organisation > cutin and suberin > cuticular lipid formation > alkane-forming pathway > CER1-CER3 alkane-forming complex > electron supply module > NADH:cytochrome-b5 reductase (CBR) (1):
- CBR (NADH:cytochrome B5 reductase 1)

Cell wall organisation > cutin and suberin > cuticular lipid formation > alkane-forming pathway > CER1-CER3 alkane-forming complex > electron supply module > electron shuttle hemoprotein (Cyt-b5) (5):
- CB5-E (cytochrome B5 isoform E)
- CB5-C (cytochrome B5 isoform C)
- CB5-A (cytochrome B5 isoform A)
- CB5-D (cytochrome B5 isoform D)
- CB5-B (cytochrome B5 isoform B)
